AGORA2 Propionibacterium namnetense NTS 31307302: Ubiquinone and other terpenoid-quinone biosynthesis
Organism: Propionibacterium namnetense NTS 31307302
18 reactions and 6 genes.
Reactions are grouped by the subsystem they have in other AGORA2 strains.

reaction | equation | compartment | EC | gene rule | PMID
Chorismate pyruvate lyase | chorismate -> 4-hydroxybenzoate + Pyruvate | cytoplasm | 4.1.3.40 | - | -
Hydroxybenzoate octaprenyltransferase | 4-hydroxybenzoate + all-trans-Octaprenyl diphosphate -> 3-Octaprenyl-4-hydroxybenzoate + Diphosphate | cytoplasm | 2.5.1.39 | - | -
Octaprenyl-hydroxybenzoate decarboxylase | 3-Octaprenyl-4-hydroxybenzoate + H+ -> 2-Octaprenylphenol + CO2 | cytoplasm | 4.1.1.- | - | -
2-Octaprenylphenol hydroxylase (anaerobic) | 2-Octaprenylphenol + 2 ATP + 3 H2O + NAD+ -> 2-Octaprenyl-6-hydroxyphenol + 2 ADP + 3 H+ + NADH + 2 phosphate | cytoplasm | - | - | -
2-octaprenyl-6-hydroxyphenol methylase | 2-Octaprenyl-6-hydroxyphenol + S-Adenosyl-L-methionine -> 2-Octaprenyl-6-methoxyphenol + S-Adenosyl-L-homocysteine + H+ | cytoplasm | 2.1.1.222, 2.1.1.64 | - | -
2-octaprenyl-6-methoxyphenol hydroxylase (anaerobic) | 2-Octaprenyl-6-methoxyphenol + 2 ATP + 3 H2O + NAD+ -> 2-Octaprenyl-6-methoxy-1,4-benzoquinol + 2 ADP + 3 H+ + NADH + 2 phosphate | cytoplasm | 1.14.13.- | - | -
2-Octaprenyl-6-methoxy-benzoquinol methylase | 2-Octaprenyl-6-methoxy-1,4-benzoquinol + S-Adenosyl-L-methionine -> 2-Octaprenyl-3-methyl-6-methoxy- 1,4-benzoquinol + S-Adenosyl-L-homocysteine + H+ | cytoplasm | 2.1.1.201 | - | -
2-Octaprenyl-3-methyl-6-methoxy-1,4-benzoquinol hydroxylase (anaerobic) | 2-Octaprenyl-3-methyl-6-methoxy- 1,4-benzoquinol + 2 ATP + 3 H2O + NAD+ -> 2-Octaprenyl-3-methyl-5-hydroxy-6-methoxy-1,4-benzoquinol + 2 ADP + 3 H+ + NADH + 2 phosphate | cytoplasm | 1.14.13.- | - | -
3-Dimethylubiquinonol 3-methyltransferase | 2-Octaprenyl-3-methyl-5-hydroxy-6-methoxy-1,4-benzoquinol + S-Adenosyl-L-methionine -> S-Adenosyl-L-homocysteine + H+ + Ubiquinol-8 | cytoplasm | 2.1.1.64 | - | -
isochorismate synthase | chorismate <-> Isochorismate | cytoplasm | 5.4.99.6 | A5483_RS09245 or A5483_RS04425 or A5483_RS04425 or A5483_RS09245 | -
2-succinyl-5-enolpyruvyl-6-hydroxy-3-cyclohexene-1-carboxylic-acid synthase | 2-Oxoglutarate + H+ + Isochorismate -> 2-Succinyl-5-enolpyruvyl-6-hydroxy-3-cyclohexene-1-carboxylate + CO2 | cytoplasm | 2.2.1.9 | A5483_RS04415 | -
2-succinyl-6-hydroxy-2,4-cyclohexadiene-1-carboxylate synthase | 2-Succinyl-5-enolpyruvyl-6-hydroxy-3-cyclohexene-1-carboxylate -> 2-Succinyl-6-hydroxy-2,4-cyclohexadiene-1-carboxylate + Pyruvate | cytoplasm | 4.2.99.20 | - | -
O-succinylbenzoate-CoA synthase | 2-Succinyl-6-hydroxy-2,4-cyclohexadiene-1-carboxylate -> H2O + o-Succinylbenzoate | cytoplasm | 4.2.1.- | A5483_RS04410 | -
o-succinylbenzoate-CoA ligase | ATP + CoA + o-Succinylbenzoate -> AMP + Diphosphate + O-Succinylbenzoyl-CoA | cytoplasm | 6.2.1.26 | A5483_RS04430 | -
1,4-dihydroxy-2-naphthoyl-CoA synthase | H+ + O-Succinylbenzoyl-CoA -> 1,4-Dihydroxy-2-naphthoyl-CoA + H2O | cytoplasm | - | A5483_RS04435 | -
naphthoate synthase | O-Succinylbenzoyl-CoA -> CoA + 1,4-Dihydroxy-2-naphthoate | cytoplasm | 4.1.3.36 | A5483_RS04435 | -
1,4-dihydroxy-2-naphthoate octaprenyltransferase | 1,4-Dihydroxy-2-naphthoate + H+ + all-trans-Octaprenyl diphosphate -> 2-Demethylmenaquinol 8 + CO2 + Diphosphate | cytoplasm | 2.5.1.74 | - | -
S-adenosylmethione:2-demthylmenaquinole methyltransferase (menaquinone 8) | 2-Demethylmenaquinol 8 + S-Adenosyl-L-methionine -> S-Adenosyl-L-homocysteine + H+ + Menaquinol 8 | cytoplasm | 2.1.1.163 | - | -

Genes: A5483_RS04435, A5483_RS09245, A5483_RS04425, A5483_RS04415, A5483_RS04430, A5483_RS04410